Synthesis and degradation of ketone bodies in Mitsuaria sp. H24L5A
Subsystem of Mitsuaria_sp__H24L5A_SEED_model (LuisSoares/MMinte), a genome-scale metabolic model of Mitsuaria sp. H24L5A. It holds 3 reactions and 5 genes.
The model file names no subsystems; reactions are grouped by the subsystem or pathway that their identifiers have in BiGG, VMH, KEGG or MetaCyc, so a group may be only a fragment of its pathway.

1. 3 Hydroxybutanoate NAD oxidoreductase (rxn00992_c0), EC 1.1.1.30
   NAD + (R)-3-Hydroxybutanoate <-> NADH + H+ + Acetoacetate  (cytosol_0)
   Genes: fig|557855.3.peg.3384

2. succinyl CoA acetoacetate CoA transferase (rxn00290_c0), EC 2.8.3.5
   Succinyl-CoA + Acetoacetate <-> Succinate + Acetoacetyl-CoA  (cytosol_0)
   Genes: fig|557855.3.peg.921 or fig|557855.3.peg.922

3. S 3 hydroxy 3 methylglutaryl CoA acetoacetate lyase acetyl CoA forming (rxn00991_c0), EC 4.1.3.4
   HMG-CoA <-> Acetyl-CoA + Acetoacetate  (cytosol_0)
   Genes: fig|557855.3.peg.3656 or fig|557855.3.peg.104

Genes: fig|557855.3.peg.921, fig|557855.3.peg.922, fig|557855.3.peg.3384, fig|557855.3.peg.3656, fig|557855.3.peg.104